Folate biosynthesis in Aquaspirillum LM1

Genome GCF_002002905.1 (Betaproteobacteria); 7 of 9 orthologous groups present.

- FolE2, GTP cyclohydrolase II (COG1469; EC 3.5.4.16): BXU06_RS07945 (WP_077298452.1, 266 aa)
  GTP + H2O = 7,8-dihydroneopterin 3'-triphosphate + formate + H(+)
- NIF3, GTP cyclohydrolase II (COG0327; EC 3.5.4.16): BXU06_RS11235 (WP_077299578.1, 248 aa)
  GTP + H2O = 7,8-dihydroneopterin 3'-triphosphate + formate + H(+)
- FolB, Dihydroneopterin aldolase (COG1539; EC 4.1.2.25): BXU06_RS09630 (WP_077299012.1, 119 aa)
  7,8-dihydroneopterin = 6-hydroxymethyl-7,8-dihydropterin + glycolaldehyde
- FolK, 7,8-dihydro-6-hydroxymethylpterin-pyrophosphokinase (COG0801; EC 2.7.6.3): BXU06_RS08600 (WP_077298674.1, 164 aa)
  6-hydroxymethyl-7,8-dihydropterin + ATP = (7,8-dihydropterin-6-yl)methyl diphosphate + AMP + H(+)
- FolP, Dihydropteroate synthase (COG0294; EC 2.5.1.15): BXU06_RS11270 (WP_077299591.1, 281 aa)
  (7,8-dihydropterin-6-yl)methyl diphosphate + 4-aminobenzoate = 7,8-dihydropteroate + diphosphate
- FolC, Folylpolyglutamate synthase/Dihydrofolate synthase (COG0285; EC 6.3.2.12;EC 6.3.2.17): BXU06_RS07525 (WP_077298312.1, 429 aa)
  7,8-dihydropteroate + L-glutamate + ATP = 7,8-dihydrofolate + ADP + phosphate + H(+); (6S)-5,6,7,8-tetrahydrofolyl-(gamma-L-Glu)(n) + L-glutamate + ATP = (6S)-5,6,7,8-tetrahydrofolyl-(gamma-L-Glu)(n+1) + ADP + phosphate + H(+)
- FolA, Dihydrofolate reductase (COG0262; EC 1.5.1.3): BXU06_RS08070 (WP_077298498.1, 171 aa)
  (6S)-5,6,7,8-tetrahydrofolate + NADP(+) = 7,8-dihydrofolate + NADPH + H(+)
Not found in this genome: FolE (COG0302), PhoA (COG1785)
